Regulon: LOC_Os06g47150 targets (part 2 of 2)
Species: Oryza sativa Japonica Group
Database: PlantRegMap

Genes with the motif in their promoter, continued:
LOC_Os09g06820, LOC_Os04g51610, LOC_Os01g25040, LOC_Os02g48300, LOC_Os01g32840, LOC_Os03g62200, LOC_Os07g11720, LOC_Os06g31562, LOC_Os03g60010, LOC_Os11g30390, LOC_Os04g27500, LOC_Os08g40560, LOC_Os12g03130, LOC_Os07g06610, LOC_Os04g04190, LOC_Os09g10710, LOC_Os08g40555, LOC_Os01g01090, LOC_Os05g50860, LOC_Os11g38560, LOC_Os10g22380, LOC_Os04g25640, LOC_Os11g10860, LOC_Os08g30634, LOC_Os01g14520,
LOC_Os07g42130, LOC_Os04g46400, LOC_Os01g66450, LOC_Os11g12840, LOC_Os02g03800, LOC_Os04g23720, LOC_Os09g17280, LOC_Os10g37950, LOC_Os02g49660, LOC_Os07g02750, LOC_Os04g33390, LOC_Os02g48480, LOC_Os08g44360, LOC_Os12g14190, LOC_Os03g12870, LOC_Os04g29670, LOC_Os08g11500, LOC_Os02g19010, LOC_Os12g05320, LOC_Os03g62379, LOC_Os05g31820, LOC_Os03g36710, LOC_Os09g12190, LOC_Os02g53730, LOC_Os12g02500,
LOC_Os07g02780, LOC_Os02g06910, LOC_Os10g37730, LOC_Os01g14430, LOC_Os01g52880, LOC_Os01g42270, LOC_Os06g22300, LOC_Os08g25010, LOC_Os10g04400, LOC_Os07g36940, LOC_Os07g14340, LOC_Os01g59360, LOC_Os06g30930, LOC_Os01g14980, LOC_Os04g39020, LOC_Os08g22016, LOC_Os01g60590, LOC_Os02g07080, LOC_Os03g37730, LOC_Os09g29620, LOC_Os09g30000, LOC_Os08g42450, LOC_Os04g30490, LOC_Os04g48020, LOC_Os11g42190,
LOC_Os03g50980, LOC_Os11g31780, LOC_Os06g22320, LOC_Os07g47990, LOC_Os05g18604, LOC_Os06g42040, LOC_Os07g03130, LOC_Os02g44490, LOC_Os01g07550, LOC_Os03g19300, LOC_Os08g34740, LOC_Os02g45800, LOC_Os05g38540, LOC_Os12g09260, LOC_Os09g24965, LOC_Os01g62800, LOC_Os03g19709, KIN4A, LOC_Os03g41890, LOC_Os03g18650, LOC_Os07g13690, LOC_Os09g02570, LOC_Os07g34500, LOC_Os04g48920, LOC_Os07g32910,
LOC_Os11g36530, LOC_Os01g09410, LOC_Os06g49820, LOC_Os08g25030, LOC_Os01g14240, LOC_Os02g02840, LOC_Os01g58450, LOC_Os12g15250, LOC_Os07g12190, LOC_Os03g31890, LOC_Os03g55440, LOC_Os03g57820, LOC_Os11g23236, LOC_Os02g09710, LOC_Os07g25690, LOC_Os02g27460, LOC_Os03g19520, LOC_Os04g22880, LOC_Os01g04350, LOC_Os01g48570, LOC_Os03g14460, LOC_Os02g47140, LOC_Os09g11110, LOC_Os02g54350, LOC_Os11g05070,
LOC_Os07g33820, LOC_Os03g58190, LOC_Os11g37010, LOC_Os03g60580, LOC_Os02g57890, LOC_Os08g34540, LOC_Os07g39390, LOC_Os07g46790, LOC_Os11g45270, LOC_Os10g23290, LOC_Os06g11270, LOC_Os09g10990, LOC_Os05g33890, LOC_Os12g42860, LOC_Os02g53940, LOC_Os02g09980, LOC_Os02g10140, LOC_Os11g36390, LOC_Os04g44930, LOC_Os02g09840, LOC_Os03g29270, LOC_Os10g19322, LOC_Os09g18250, LOC_Os07g35310, LOC_Os02g20970,
LOC_Os03g26550, LOC_Os05g43360, LOC_Os05g47790, LOC_Os05g26080, LOC_Os05g48090, LOC_Os04g33900, LOC_Os09g19890, LOC_Os06g10650, LOC_Os01g10240, LOC_Os05g38430, LOC_Os05g04490, LOC_Os05g18910, LOC_Os02g56290, LOC_Os07g45110, LOC_Os11g07600, LOC_Os12g40600, LOC_Os08g08830, LOC_Os06g47780, LOC_Os06g10140, LOC_Os11g26970, LOC_Os08g04880, LOC_Os09g16880, LOC_Os08g40520, LOC_Os09g37250, LOC_Os02g38320,
LOC_Os03g28180, LOC_Os08g02920, LOC_Os04g30680, LOC_Os01g12374, LOC_Os07g13930, LOC_Os02g21040, LOC_Os03g36540, LOC_Os07g09540, LOC_Os08g09940, LOC_Os09g16630, LOC_Os06g30560, LOC_Os01g66400, LOC_Os02g26130, LOC_Os11g30950, LOC_Os03g57799, LOC_Os01g53170, LOC_Os07g34770, LOC_Os10g05190, LOC_Os06g35380, LOC_Os01g35280, LOC_Os09g07660, LOC_Os01g71720, LOC_Os01g66290, LOC_Os03g47960, LOC_Os02g28610,
LOC_Os11g06220, LOC_Os04g46180, LOC_Os06g46410, LOC_Os09g02500, LOC_Os02g08200, LOC_Os03g41154, LOC_Os10g09110, LOC_Os11g25620, LOC_Os10g26090, LOC_Os09g30105, LOC_Os07g05040, LOC_Os06g24170, LOC_Os06g10920, LOC_Os03g56370, LOC_Os12g34058, LOC_Os02g17750, LOC_Os01g32060, LOC_Os04g21320, LOC_Os04g09730, LOC_Os07g04190, LOC_Os08g28390, LOC_Os03g35920, LOC_Os08g41960, LOC_Os05g44380, LOC_Os09g28470,
LOC_Os02g36880, LOC_Os06g04910, LOC_Os02g52250, LOC_Os11g10770, LOC_Os01g50200, LOC_Os07g12320, LOC_Os08g30480, LOC_Os07g08120, LOC_Os11g27520, LOC_Os08g45240, LOC_Os09g07950, LOC_Os10g02490, LOC_Os04g58880, LOC_Os07g31270, LOC_Os06g19550, LOC_Os10g12390, LOC_Os07g40940, LOC_Os05g40950, LOC_Os09g22280, LOC_Os10g33250, LOC_Os05g12474, LOC_Os04g23230, LOC_Os07g48920, LOC_Os02g43940, LOC_Os07g31980,
LOC_Os02g39450, LOC_Os04g32600, LOC_Os07g11890, LOC_Os01g21960, LOC_Os09g38460, LOC_Os10g27150, LOC_Os04g51786, LOC_Os12g43930, LOC_Os04g58240, LOC_Os11g36990, LOC_Os03g14280, LOC_Os08g11450, LOC_Os10g22880, LOC_Os09g06660, LOC_Os11g41560, LOC_Os01g31990, LOC_Os09g26280, LOC_Os10g10500, LOC_Os07g29810, LOC_Os08g15306, LOC_Os12g39600, LOC_Os10g11660, LOC_Os04g40130, LOC_Os02g09930, LOC_Os08g36080,
LOC_Os01g61910, LOC_Os10g13850, LOC_Os09g24560, LOC_Os02g03700, LOC_Os02g49230, LOC_Os07g23610, LOC_Os02g46900, LOC_Os09g23490, LOC_Os11g02570, LOC_Os03g48820, LOC_Os07g32790, LOC_Os08g31120, LOC_Os03g20660, LOC_Os11g38462, LOC_Os06g19279, LOC_Os02g49300, LOC_Os02g33400, LOC_Os12g37220, LOC_Os09g36600, LOC_Os04g11220, LOC_Os11g04980, LOC_Os02g25160, LOC_Os10g03470, LOC_Os07g28720, LOC_Os01g07330,
LOC_Os04g32870, LOC_Os08g36540, LOC_Os05g42930, LOC_Os04g44000, LOC_Os01g65720, LOC_Os07g45570, LOC_Os07g15790, LOC_Os02g34160, LOC_Os06g29110, LOC_Os06g38920, LOC_Os06g51150, LOC_Os01g67830, LOC_Os07g38240, LOC_Os07g15430, LOC_Os01g55210, LOC_Os05g27600, LOC_Os07g39840, LOC_Os03g28080, LOC_Os12g36470, LOC_Os02g34000, LOC_Os08g42860, LOC_Os11g23950, LOC_Os01g62390, LOC_Os02g09130, LOC_Os03g61780,
LOC_Os02g16280, LOC_Os09g04110, LOC_Os10g21574, LOC_Os09g25340, LOC_Os10g08350, LOC_Os08g33010, LOC_Os06g14680, LOC_Os01g13270, LOC_Os06g33150, LOC_Os11g47278, LOC_Os12g03430, LOC_Os04g26060, LOC_Os06g10830, LOC_Os01g11390, LOC_Os07g40730, LOC_Os10g08879, LOC_Os02g04330, LOC_Os11g35090, LOC_Os07g38160, LOC_Os09g16820, LOC_Os08g14230, LOC_Os01g59510, LOC_Os07g01710, LOC_Os07g41000, LOC_Os11g38150,
LOC_Os01g53779, LOC_Os06g12300, LOC_Os08g38970, LOC_Os05g32210, LOC_Os10g16760, LOC_Os05g45450, LOC_Os01g51130, LOC_Os02g50240, LOC_Os04g39260, LOC_Os04g22170, LOC_Os10g30210, LOC_Os08g33360, LOC_Os05g14450, LOC_Os08g34960, LOC_Os02g54370, LOC_Os11g14525, LOC_Os01g45090, LOC_Os02g06190, LOC_Os05g12550, LOC_Os08g06450, LOC_Os07g27930, LOC_Os07g26270, LOC_Os11g35756, LOC_Os11g26040, LOC_Os02g10510,
LOC_Os11g14770, LOC_Os06g08420, LOC_Os07g01090, LOC_Os02g18750, LOC_Os10g03890, LOC_Os02g03550, LOC_Os08g44290, LOC_Os03g37330, LOC_Os10g33670, LOC_Os05g14750, LOC_Os01g36780, LOC_Os04g21010, LOC_Os05g16330, LOC_Os06g32260, LOC_Os01g02040, LOC_Os02g54730, LOC_Os08g37210, LOC_Os02g28400, LOC_Os08g15860, LOC_Os10g11354, LOC_Os04g11980, LOC_Os03g09080, LOC_Os06g12030, LOC_Os01g35980, LOC_Os04g52570,
LOC_Os05g31570, LOC_Os02g30240, LOC_Os01g70130, LOC_Os03g26660, LOC_Os12g27340, LOC_Os04g58130, LOC_Os04g39629, LOC_Os08g07230, LOC_Os02g40200, LOC_Os05g42020, LOC_Os03g11720, LOC_Os06g38190, LOC_Os12g03110, LOC_Os12g01860, LOC_Os02g11820, LOC_Os06g39590, LOC_Os07g10840, LOC_Os03g43710, LOC_Os02g18710, SNAT1, LOC_Os07g15670, LOC_Os11g33394, LOC_Os12g06200, LOC_Os04g52640, LOC_Os04g01354,
LOC_Os07g11900, LOC_Os04g31790, LOC_Os05g21010, LOC_Os01g58290, LOC_Os03g59060, LOC_Os01g20000, LOC_Os03g09150, LOC_Os07g39930, LOC_Os07g02990, LOC_Os09g39320, LOC_Os02g42230, LOC_Os06g33820, LOC_Os01g26174, LOC_Os07g14530, LOC_Os06g30590, LOC_Os08g19830, LOC_Os04g22810, LOC_Os06g08180, LOC_Os02g07600, LOC_Os11g34950, LOC_Os02g26170, LOC_Os12g06340, LOC_Os12g25770, LOC_Os01g24540, LOC_Os04g46810,
LOC_Os03g56560, LOC_Os12g21960, LOC_Os01g53350, LOC_Os03g43590, LOC_Os12g07260, LOC_Os08g40080, LOC_Os02g21800, LOC_Os09g04020, LOC_Os07g34160, LOC_Os07g34210, LOC_Os04g04980, LOC_Os03g52650, LOC_Os06g49150, LOC_Os02g19850, LOC_Os03g07670, LOC_Os04g36640, LOC_Os06g18810, LOC_Os07g18230, LOC_Os01g56969, LOC_Os01g04650, LOC_Os12g39540, LOC_Os04g35630, LOC_Os06g11880, LOC_Os12g05970, LOC_Os06g06720,
LOC_Os11g20590, LOC_Os05g19120, LOC_Os12g03720, LOC_Os03g20600, LOC_Os06g28500, LOC_Os01g14260, LOC_Os10g31760, LOC_Os02g35910, LOC_Os08g12500, LOC_Os09g33490, LOC_Os02g55560, LOC_Os02g46760, LOC_Os05g20954, LOC_Os06g29679, LOC_Os07g34630, LOC_Os06g34860, LOC_Os01g40190, LOC_Os01g37240, LOC_Os08g34560, LOC_Os04g18150, LOC_Os02g07610, LOC_Os03g37240, ChrSy.fgenesh.gene.9, LOC_Os11g26190, LOC_Os02g37930,
LOC_Os04g35020, LOC_Os07g26610, LOC_Os04g03690, LOC_Os12g07950, LOC_Os08g19840, LOC_Os07g01720, LOC_Os10g38900, LOC_Os03g60900, LOC_Os06g02450, LOC_Os06g49010, LOC_Os01g69800, LOC_Os06g10610, LOC_Os12g42660, LOC_Os03g18940, LOC_Os04g08720, LOC_Os06g06790, LOC_Os09g07614, LOC_Os07g22650, LOC_Os03g10910, LOC_Os08g27140, LOC_Os08g26290, LOC_Os04g02300, LOC_Os01g05320, LOC_Os01g19660, LOC_Os04g57580,
LOC_Os11g05720, LOC_Os04g28210, LOC_Os09g16680, LOC_Os08g41990, LOC_Os11g32970, LOC_Os01g56520, LOC_Os01g01780, LOC_Os12g28450, LOC_Os01g66320, LOC_Os04g55690, LOC_Os02g28900, LOC_Os07g17970, LOC_Os02g15950, LOC_Os08g42940, LOC_Os12g27010, LOC_Os01g50622, LOC_Os01g24960, LOC_Os09g01670, LOC_Os12g13710, LOC_Os01g36010, LOC_Os10g18880, LOC_Os06g41200, LOC_Os06g11030, LOC_Os01g52980, LOC_Os04g52164,
LOC_Os03g27670, LOC_Os05g43930, LOC_Os08g30610, LOC_Os06g23230, LOC_Os01g34140, LOC_Os02g26560, LOC_Os03g01012, LOC_Os03g49210, LOC_Os07g41694, LOC_Os04g11200, LOC_Os04g44270, LOC_Os09g19136, LOC_Os06g38670, LOC_Os10g35580, LOC_Os03g58660, LOC_Os02g49210, LOC_Os02g35810, LOC_Os06g11260, LOC_Os03g32860, LOC_Os06g46475, LOC_Os09g28150, LOC_Os01g08720, LOC_Os08g29280, LOC_Os05g34800, LOC_Os07g22880,
LOC_Os12g25170, LOC_Os02g45490, LOC_Os01g36940, LOC_Os01g52890, LOC_Os02g45730, LOC_Os04g43290, LOC_Os03g41662, LOC_Os12g09660, LOC_Os08g41320, LOC_Os11g35770, LOC_Os11g38230, LOC_Os03g61030, LOC_Os04g56350, LOC_Os02g29780, LOC_Os04g03850, LOC_Os08g13440, LOC_Os04g38920, LOC_Os08g10520, LOC_Os02g44550, LOC_Os03g61730, LOC_Os02g38190, LOC_Os12g17190, LOC_Os03g52550, LOC_Os01g02334, LOC_Os03g48060,
LOC_Os05g26032, LOC_Os06g10780, LOC_Os12g26190, LOC_Os06g21120, LOC_Os05g50840, LOC_Os08g08340, LOC_Os11g22650, LOC_Os02g49400, LOC_Os10g05690, LOC_Os06g01810, LOC_Os10g30190, LOC_Os01g55450, LOC_Os09g27780, LOC_Os01g36070, LOC_Os05g23194, LOC_Os09g11400, LOC_Os02g26294, LOC_Os08g02350, LOC_Os02g31924, LOC_Os02g05510, LOC_Os01g40930, LOC_Os03g59390, LOC_Os05g37310, LOC_Os01g27340, LOC_Os03g29770,
LOC_Os05g38950, LOC_Os05g15890, LOC_Os12g07630, LOC_Os08g27759, LOC_Os01g29700, LOC_Os06g09820, LOC_Os05g41930, LOC_Os11g25240, LOC_Os12g19350, LOC_Os07g18080, LOC_Os05g07670, LOC_Os12g19420, LOC_Os05g50090, LOC_Os04g12400, LOC_Os04g51710, LOC_Os10g33040, LOC_Os11g09950, LOC_Os02g54740, LOC_Os01g40770, LOC_Os09g18380, LOC_Os05g10754, LOC_Os05g17970, LOC_Os03g53000, LOC_Os07g26090, LOC_Os07g38620,
LOC_Os04g56790, LOC_Os02g33100, LOC_Os12g28550, LOC_Os04g22370, LOC_Os03g45590, LOC_Os08g12880, LOC_Os03g27460, LOC_Os12g31850, LOC_Os05g18860, LOC_Os10g27140, LOC_Os11g38270, LOC_Os03g61319, LOC_Os04g32490, LOC_Os04g03164, LOC_Os05g49650, LOC_Os02g49820, LOC_Os09g29630, LOC_Os10g39970, LOC_Os10g06980, LOC_Os11g15570, LOC_Os01g46610, LOC_Os01g25402, LOC_Os07g27820, LOC_Os12g11780, LOC_Os12g31340,
LOC_Os01g59520, LOC_Os06g38510, LOC_Os04g41020, LOC_Os06g45910, LOC_Os12g02385, LOC_Os03g17880, LOC_Os04g39110, LOC_Os01g51330, LOC_Os09g13910, LOC_Os06g20810, LOC_Os11g08400, LOC_Os12g29560, LOC_Os08g18974, LOC_Os08g06040, LOC_Os09g35660, LOC_Os02g35080, LOC_Os03g30370, LOC_Os02g29040, LOC_Os06g05160, LOC_Os12g14780, LOC_Os11g32160, LOC_Os10g31520, LOC_Os02g27630, LOC_Os08g26770, LOC_Os11g03670,
LOC_Os12g36320, LOC_Os12g35730, LOC_Os08g15170, LOC_Os06g10770, LOC_Os04g59550, LOC_Os06g47480, LOC_Os01g38830, LOC_Os01g56660, LOC_Os02g49200, LOC_Os01g61830, LOC_Os02g51140, LOC_Os11g01420, LOC_Os04g33930, LOC_Os06g15040, LOC_Os09g09910, LOC_Os02g07620, LOC_Os07g22270, LOC_Os04g45780, LOC_Os11g42070, LOC_Os05g12804, LOC_Os06g36640, LOC_Os12g42900, LOC_Os06g21300, LOC_Os05g04650, LOC_Os05g51119,
LOC_Os05g22940, LOC_Os03g21580, LOC_Os02g33930, LOC_Os07g15070, LOC_Os06g42510, LOC_Os01g11900, LOC_Os06g05000, LOC_Os04g42420, LOC_Os04g28900, LOC_Os10g40920, LOC_Os06g07878, LOC_Os01g50360, LOC_Os09g19520, LOC_Os07g44570, LOC_Os08g21680, LOC_Os11g22630, LOC_Os05g46780, LOC_Os08g27690, LOC_Os12g11630, LOC_Os10g01210, LOC_Os12g38110, LOC_Os06g43260, LOC_Os12g20390, LOC_Os05g28420, LOC_Os10g33400,
LOC_Os07g01280, LOC_Os03g62780, LOC_Os07g39890, LOC_Os08g16130, LOC_Os03g13540, LOC_Os12g39360, LOC_Os11g07580, LOC_Os03g57770, LOC_Os09g20970, LOC_Os10g10080, LOC_Os09g04720, LOC_Os11g29220, LOC_Os05g01080, LOC_Os03g47530, LOC_Os07g28220, LOC_Os12g18170, LOC_Os03g32900, LOC_Os03g35910, LOC_Os03g59650, LOC_Os10g40780, LOC_Os06g49690, LOC_Os04g41090, LOC_Os07g37880, LOC_Os10g01984, LOC_Os07g14430,
LOC_Os05g32200, LOC_Os03g22259, LOC_Os09g11030, LOC_Os06g22670, LOC_Os02g55590, LOC_Os02g58700, LOC_Os09g13550, LOC_Os06g40930, LOC_Os01g46750, LOC_Os10g26500, LOC_Os04g42634, LOC_Os01g50470, LOC_Os02g31320, LOC_Os11g07310, LOC_Os02g13950, LOC_Os07g37250, LOC_Os09g03440, LOC_Os09g03150, LOC_Os12g01710, LOC_Os11g47370, LOC_Os04g05070, LOC_Os03g28230, LOC_Os10g33510, LOC_Os11g43820, LOC_Os11g15210,
LOC_Os04g45710, LOC_Os06g44170, LOC_Os05g07310, LOC_Os03g19680, LOC_Os04g29680, LOC_Os02g46070, LOC_Os01g11240, LOC_Os09g19500, LOC_Os07g10670, LOC_Os08g03760, LOC_Os08g08300, LOC_Os12g37600, LOC_Os07g05590, LOC_Os12g38950, LOC_Os02g09470, LOC_Os03g49380, LOC_Os01g36320, LOC_Os09g37410, LOC_Os06g12710, LOC_Os04g22820, LOC_Os07g23120, LOC_Os06g34480, LOC_Os03g44130, LOC_Os12g35370, LOC_Os03g06840,
LOC_Os05g34230, LOC_Os11g45960, LOC_Os01g46540, LOC_Os09g16620, LOC_Os02g16940, LOC_Os09g15210, LOC_Os06g08990, LOC_Os04g23370, LOC_Os02g46750, LOC_Os06g21390, LOC_Os04g41599, LOC_Os08g16380, LOC_Os01g21070, LOC_Os07g47620, LOC_Os05g15770, LOC_Os02g51030, LOC_Os06g04310, LOC_Os10g04429, LOC_Os01g50730, LOC_Os01g08060, LOC_Os03g25210, LOC_Os03g48140, LOC_Os04g41870, LOC_Os06g20980, LOC_Os12g33100,
LOC_Os01g72710, LOC_Os03g06850, LOC_Os08g41650, LOC_Os09g03380, LOC_Os11g31880, LOC_Os10g05790, LOC_Os07g26660, LOC_Os07g08220, LOC_Os03g29550, LOC_Os06g46210, LOC_Os02g48460, LOC_Os06g49700, LOC_Os02g38810, LOC_Os01g26930, LOC_Os12g36070, LOC_Os08g09370, LOC_Os10g13960, LOC_Os02g54420, LOC_Os04g46210, LOC_Os07g01390, LOC_Os11g23010, LOC_Os07g42340, LOC_Os02g21590, LOC_Os05g22614, LOC_Os06g37210,
LOC_Os09g03910, LOC_Os01g08660, LOC_Os02g01430, LOC_Os08g10430, LOC_Os11g46940, LOC_Os01g18570, LOC_Os01g44020, LOC_Os03g22820, LOC_Os01g31270, LOC_Os08g39290, LOC_Os09g10820, LOC_Os04g49980, LOC_Os02g52390, LOC_Os11g31570, LOC_Os07g23050, LOC_Os10g17910, LOC_Os01g23990, LOC_Os07g39860, LOC_Os08g41530, LOC_Os03g03500, LOC_Os04g10240, LOC_Os05g07700, LOC_Os11g11230, LOC_Os09g26960, LOC_Os05g15960,
LOC_Os11g16790, LOC_Os05g03290, LOC_Os06g01600, LOC_Os10g18310, LOC_Os02g23830, LOC_Os04g32140, LOC_Os05g27850, LOC_Os03g32420, LOC_Os07g29980, LOC_Os04g21940, LOC_Os05g33430, LOC_Os12g18950, LOC_Os03g13790, LOC_Os01g36810, LOC_Os04g09680, LOC_Os02g15320, LOC_Os01g42630, LOC_Os04g03270, LOC_Os08g22080, LOC_Os09g07480, LOC_Os03g42190, LOC_Os02g45610, LOC_Os06g29770, LOC_Os01g34000, LOC_Os04g34590,
LOC_Os05g20540, LOC_Os07g46590, LOC_Os08g12460, LOC_Os02g53790, LOC_Os05g06130, LOC_Os11g03740, LOC_Os01g09200, LOC_Os06g16520, LOC_Os06g44080, LOC_Os07g28970, LOC_Os02g05520, LOC_Os10g11210, LOC_Os10g22410, LOC_Os11g09030, LOC_Os10g28370, LOC_Os08g37060, LOC_Os10g26420, LOC_Os07g06060, LOC_Os07g40986, LOC_Os04g35310, LOC_Os08g41830, LOC_Os12g27254, LOC_Os11g45710, LOC_Os03g39450, LOC_Os05g38500,
LOC_Os08g04250, LOC_Os02g08030, LOC_Os07g17500, LOC_Os12g04790, LOC_Os12g27460, LOC_Os02g58430, LOC_Os07g11040, LOC_Os09g18130, LOC_Os06g27760, LOC_Os04g01060, LOC_Os05g01140, LOC_Os08g02040, LOC_Os01g34374, LOC_Os07g48180, LOC_Os12g16380, LOC_Os02g28230, LOC_Os04g07450, LOC_Os12g25290, LOC_Os02g06970, LOC_Os07g12255, LOC_Os08g03390, LOC_Os10g28665, LOC_Os02g16130, LOC_Os06g40580, LOC_Os04g33580,
LOC_Os10g43020, LOC_Os06g48740, LOC_Os02g19200, LOC_Os03g40510, LOC_Os03g02480, LOC_Os05g42010, LOC_Os11g43470, LOC_Os01g16060, LOC_Os04g19910, LOC_Os09g07340, LOC_Os07g38430, LOC_Os10g21314, LOC_Os11g24964, LOC_Os01g08650, LOC_Os07g06890, LOC_Os08g12420, LOC_Os04g20474, LOC_Os11g19370, LOC_Os10g38234, LOC_Os02g30080, LOC_Os07g42070, LOC_Os12g31030, LOC_Os04g18910, LOC_Os09g13500, LOC_Os08g02800,
LOC_Os03g48457, LOC_Os05g31670, LOC_Os08g02330, LOC_Os05g07260, LOC_Os02g06460, LOC_Os06g04020, LOC_Os03g44610, LOC_Os05g14850, LOC_Os06g19890, LOC_Os11g11010, LOC_Os03g05800, LOC_Os10g41534, LOC_Os11g41140, LOC_Os09g01970, LOC_Os02g25310, LOC_Os04g02890, LOC_Os05g39180, LOC_Os02g54790, LOC_Os01g66180, LOC_Os01g35100, LOC_Os05g16630, LOC_Os11g05500, LOC_Os07g41070, LOC_Os11g30070, LOC_Os12g16070,
LOC_Os07g05190, LOC_Os03g53280, LOC_Os03g51280, LOC_Os02g55440, LOC_Os05g50920, LOC_Os08g17080, LOC_Os09g07310, LOC_Os08g06320, LOC_Os02g54010, LOC_Os04g04030, LOC_Os12g13674, LOC_Os09g11760, LOC_Os01g04630, LOC_Os08g16590, LOC_Os05g05840, LOC_Os11g46250, LOC_Os02g02600, LOC_Os05g04930, LOC_Os04g42399, LOC_Os03g64370, LOC_Os11g05950, LOC_Os06g39752, LOC_Os12g06290, LOC_Os05g15180, LOC_Os11g37590,
LOC_Os11g30370, LOC_Os03g63930, LOC_Os01g10070, LOC_Os11g24860, LOC_Os05g03310, LOC_Os03g24510, LOC_Os04g58010, LOC_Os10g42610, LOC_Os01g41780, LOC_Os11g22980, LOC_Os08g32480, LOC_Os05g14640, LOC_Os04g34340, LOC_Os11g03430, LOC_Os02g25540, LOC_Os07g02950, LOC_Os09g30478, LOC_Os05g09570, LOC_Os05g23820, LOC_Os08g38900, LOC_Os02g49800, LOC_Os01g48620, LOC_Os01g64290, LOC_Os04g47330, LOC_Os07g27490,
LOC_Os11g10460, LOC_Os06g42570, LOC_Os02g31830, LOC_Os07g16170, LOC_Os11g45650, LOC_Os04g02980, LOC_Os03g28990, LOC_Os11g33120, LOC_Os07g03467, LOC_Os08g01380, LOC_Os09g23190, LOC_Os03g03700, LOC_Os03g58220, LOC_Os11g23820, LOC_Os04g13190, LOC_Os06g28880, LOC_Os09g13670, LOC_Os05g11250, LOC_Os11g30830, LOC_Os10g33170, LOC_Os09g39140, LOC_Os05g01590, LOC_Os01g68420, LOC_Os03g38330, LOC_Os04g53660,
LOC_Os09g39770, LOC_Os06g07978, LOC_Os11g24100, LOC_Os08g24790, LOC_Os08g34000, LOC_Os02g15160, LOC_Os12g38840, LOC_Os05g11510, LOC_Os03g53990, LOC_Os03g58580, LOC_Os06g04460, LOC_Os12g23250, LOC_Os07g48880, LOC_Os08g10608, LOC_Os01g10020, LOC_Os10g17970, LOC_Os05g31900, LOC_Os12g08950, LOC_Os09g16370, LOC_Os08g38740, LOC_Os09g09460, LOC_Os10g02500, LOC_Os05g50500, LOC_Os01g41950, LOC_Os06g29780,
LOC_Os01g58022, LOC_Os07g08934, LOC_Os01g64160, LOC_Os04g20390, LOC_Os04g24920, LOC_Os05g02240, LOC_Os01g07150, LOC_Os02g54640, LOC_Os03g11330, LOC_Os11g06640, LOC_Os06g35560, LOC_Os11g14340
